One subsystem of EMBL GEMs Algoriphagus faecimaris DSM 23095, a genome-scale metabolic model of Algoriphagus faecimaris DSM 23095: 3 reactions and 2 genes.
The model file names no subsystems; reactions are grouped by the subsystem or pathway that their identifiers have in BiGG, VMH, KEGG or MetaCyc, so a group may be only a fragment of its pathway.

1. D amino acid oxidase, EC 1.4.3.3
   D-Alanine + H2O + O2 → Hydrogen peroxide + Ammonium + Pyruvate  (cytosol)
   Genes: WP_087938847.1

2. G glutamyltransferase, EC 2.3.2.2
   L-Alanine + Reduced glutathione → Cys-Gly + 5 L Glutamyl L alanine  (cytosol)
   Genes: WP_087939826.1

3. NH4OH dissociation
   H+ + Ammonium hydroxide ⇌ H2O + Ammonium  (cytosol)

Genes: WP_087938847.1, WP_087939826.1

Subsystem: Other Amino Acid Metabolism